MapMan bin: Protein modification > phosphorylation > TKL protein kinase superfamily > RLCK-VIII receptor-like protein kinase families
Species: Oryza sativa ssp. indica
Database: MapMan bin assignment (PLAZA 5.0)
Identifier: 18.4.1.38
Parent bin: Protein modification > phosphorylation > TKL protein kinase superfamily
Child terms with annotated genes: Protein modification > phosphorylation > TKL protein kinase superfamily > RLCK-VIII receptor-like protein kinase families > receptor-like protein kinase (RLCK-VIII) (9); Protein modification > phosphorylation > TKL protein kinase superfamily > RLCK-VIII receptor-like protein kinase families > receptor-like protein kinase (RLCK-VIII-sis) (1)

Protein modification > phosphorylation > TKL protein kinase superfamily > RLCK-VIII receptor-like protein kinase families > receptor-like protein kinase (RLCK-VIII) (9):
- OsR498G0100778100.01
- OsR498G0102515200.01
- OsR498G0306945400.01
- OsR498G0305489900.01
- OsR498G0917792700.01
- OsR498G0509688700.01
- OsR498G0307355200.01
- OsR498G0100818800.01
- OsR498G0204133200.01

Protein modification > phosphorylation > TKL protein kinase superfamily > RLCK-VIII receptor-like protein kinase families > receptor-like protein kinase (RLCK-VIII-sis) (1):
OsR498G0202833400.01
